Target: Asic3
Organism: Mus musculus (translated from human by orthology)
Identifier: Q6X1Y6
Protein name: Acid-sensing ion channel 3

Regulation collected from pathway and interaction resources:
- Csnk2a1 (Casein kinase II subunit alpha) acts on Asic3 [HPRD, PhosphoPoint, PhosphoSite, iPTMnet; PMID 9886053]
- Prkca acts on Asic3 [PhosphoSite; PMID 9886053]
- Signalling regulators without a cited paper, each inhibits Asic3: Cftr [Wang]
- Signalling regulators without a cited paper, each acts on Asic3: Ren1 [EMBRACE, Fantom5, STRING, iTALK]
- Ar (Androgen receptor) regulates transcription of Asic3 [HTRIdb; PMID 20610535]
- Smad3 (SMAD family member 3) represses transcription of Asic3 [ExTRI, GEREDB, NTNU.Curated; PMID 18466073]
- Phosphorylation at Ser5 by Csnk2a1 [HPRD, KEA; PMID 9886053]
- Binding partners, no direction known: Gopc [HPRD, Lit-BM-17; PMID 15317815]; Lin7b [HPRD, Lit-BM-17; PMID 15317815]